Porphyrin metabolism - Methylocaldum gracile subsp. desertum
KEGG pathway mgrd00860
Organism: Methylocaldum gracile subsp. desertum (Prokaryotes > Bacteria > other Gammaproteobacteria > Methylocaldum)
The steps and any description are KEGG's general ones. This genome's genes are matched to them by orthology.
Only part of this genome's gene assignments is listed here.
Class: Metabolism > Metabolism of cofactors and vitamins

Porphyrins are a group of chemical compounds with the backbone ring structure consisting of four linked pyrrole units. Metal complexes of porphyrins, as well as those of corrinoids with the one-carbon shorter ring structure, play important biological roles. They include iron-containing heme, magnesium-containing chlorophyll, nickel-containing coenzyme F430 and cobalt-containing cobamide (such as vitamin B12 coenzyme) as shown in this map.

## Reactions
L-Glutamate => L-Glutamyl-tRNA(Glu). tRNA(Glu) + L-Glutamate + ATP <=> L-Glutamyl-tRNA(Glu) + Diphosphate + AMP (R05578, EC 6.1.1.17). Catalysed by glutamyl-tRNA synthetase: gltX (ACR2R6_10770).
L-Glutamyl-tRNA(Glu) => (S)-4-Amino-5-oxopentanoate. L-Glutamyl-tRNA(Glu) + NADPH + H+ <=> (S)-4-Amino-5-oxopentanoate + tRNA(Glu) + NADP+ (R04109, EC 1.2.1.70). Catalysed by glutamyl-tRNA reductase: hemA (ACR2R6_16895).
Coproporphyrinogen III => Protoporphyrinogen IX. Coproporphyrinogen III + Oxygen <=> Protoporphyrinogen IX + 2 CO2 + 2 H2O (R03220, EC 1.3.3.3). Catalysed by coproporphyrinogen III oxidase: hemF (ACR2R6_21485).
Fe2+ => Fe3+. Oxygen + 4 Fe2+ + 4 H+ <=> 4 Fe3+ + 2 H2O (R00078, EC 1.16.3.1). Catalysed by bacterioferritin: bfr (ACR2R6_10515).
